sucrose biosynthesis I (from photosynthesis)

Organism: Thellungiella parvula
Source: TparvulaCyc enzyme list, placed on PMN pathways by enzyme name (computationally predicted pathway/genome database)

Reaction steps:
1. 3-phospho-D-glycerate + ATP <=> 3-phospho-D-glyceroyl phosphate + ADP (EC 2.7.2.3; PHOSGLYPHOS-RXN)
   enzyme: phosphoglycerate kinase, encoded by TP1G41830, TP5G34610, TP3G10950
2. H+ + 3-phospho-D-glyceroyl phosphate + NADH <=> D-glyceraldehyde 3-phosphate + phosphate + NAD+ (EC 1.2.1.12; GAPOXNPHOSPHN-RXN)
   enzyme: glyceraldehyde-3-phosphate dehydrogenase, encoded by TP1G11470, TP1G11910, TP1G14490, TP1G32120, TP5G34580, TP5G34590, TP2G15770, TP2G15780, TP3G03090
3. glycerone phosphate + D-glyceraldehyde 3-phosphate <=> β-D-fructofuranose 1,6-bisphosphate (EC 4.1.2.13; F16ALDOLASE-RXN)
   enzyme: fructose-bisphosphate aldolase, encoded by TP4G00510, TP4G18760, TP6G39030, TP5G09400, TP7G24480, TP2G12610, TP7G36870
4. β-D-fructofuranose 1,6-bisphosphate + H2O => β-D-fructofuranose 6-phosphate + phosphate (EC 3.1.3.11; F16BDEPHOS-RXN; location: periplasm (sensu Gram-negative Bacteria), cytosol)
   enzyme: fructose-1,6-bisphosphatase, encoded by TP5G08330, TP5G18220, TP1G32670, TP2G27470, TP3G04020, TP_UN1292_001
5. β-D-fructofuranose 6-phosphate <=> α-D-glucose 6-phosphate (EC 5.3.1.9; PGLUCISOM-RXN)
   enzyme: glucose-6-phosphate isomerase, encoded by TP7G22610, TP2G07360
[UDP-α-D-glucose biosynthesis I]
6. D-glucopyranose 6-phosphate <=> α-D-glucopyranose 1-phosphate (EC 5.4.2.2; PHOSPHOGLUCMUT-RXN)
   enzyme: phosphoglucomutase, encoded by TP6G26690, TP1G20650, TP5G25910, TP5G26000, TP5G26100, TP6G14070
7. α-D-glucopyranose 1-phosphate + UTP + H+ <=> UDP-α-D-glucose + diphosphate (EC 2.7.7.64, 2.7.7.9; GLUC1PURIDYLTRANS-RXN)
   no enzyme is linked to this step in the database
8. UDP-α-D-glucose + β-D-fructofuranose 6-phosphate => sucrose 6F-phosphate + UDP + H+ (EC 2.4.1.14; SUCROSE-PHOSPHATE-SYNTHASE-RXN)
   enzyme: sucrose phosphate synthase, encoded by TP6G24130, TP6G32390, TP1G03760, TP2G22240, TP6G07300, TP_UN0121_001
   follows step 4
9. sucrose 6F-phosphate + H2O => sucrose + phosphate (EC 3.1.3.24; SUCROSE-PHOSPHATASE-RXN)
   enzyme: sucrose phosphate phosphatase, encoded by TP4G18100, TP5G08120, TP5G09940, TP1G38100

Genes (43): TP1G41830, TP5G34610, TP3G10950, TP1G11470, TP1G11910, TP1G14490, TP1G32120, TP5G34580, TP5G34590, TP2G15770, TP2G15780, TP3G03090, TP4G00510, TP4G18760, TP6G39030, TP5G09400, TP7G24480, TP2G12610, TP7G36870, TP5G08330, TP5G18220, TP1G32670, TP2G27470, TP3G04020, TP_UN1292_001, TP7G22610, TP2G07360, TP6G26690, TP1G20650, TP5G25910, TP5G26000, TP5G26100, TP6G14070, TP6G24130, TP6G32390, TP1G03760, TP2G22240, TP6G07300, TP_UN0121_001, TP4G18100, TP5G08120, TP5G09940, TP1G38100

Identifier: SUCSYN-PWY
Synonyms: sucrose biosynthesis I (from Calvin cycle intermediates); sucrose biosynthesis I
Pathway class: Sucrose Biosynthesis
Sub-pathways: UDP-α-D-glucose biosynthesis I
Linked pathways: glycerone phosphate -> Calvin-Benson-Bassham cycle; 3-phospho-D-glycerate -> Calvin-Benson-Bassham cycle
Expected taxonomic range: Cyanobacteriota; Viridiplantae
Evidence in the reference record: experimental
References: PMID 21253566, 15012202

Summary (from the reference record of this pathway):
Triose phosphate, the product of photosynthetic carbon fixation, is transported from the chloroplast into the cytoplasm. In the cytoplasm, it is transformed to hexose phosphate by enzymes of the gluconeogenesis pathway. These hexoses are used in sucrose biosynthesis in the cytoplasm. Sucrose is thus the principal product of carbon fixation during photosynthesis. It is the form in which most fixed organic carbon is translocated from photosynthetic tissue to non-photosynthetic organs. Sucrose provides substrates for storage glycosides such as starch and fructans. Storage glycosides including sucrose are mobilized and utilized during seed germination and plant growth. The last step of sucrose biosynthesis involves the enzymatic reaction of either sucrose-6-phosphate phosphorylase, or sucrose synthase. The latter one was speculated not to be the case in vivo. Under most physiological conditions, sucrose synthase is usually assigned a role in sucrose cleavage rather than its synthesis.
